Organism: Tateyamaria omphalii DOK1-4, genome GCF_001969365.1 (Alphaproteobacteria); 6 of 7 orthologous groups of one pathway present.

- SsuD, Pyrimidine monooxygenase RutA (COG2141; EC 1.14.99.46): BWR18_RS00660 (WP_076626210.1, 384 aa)
- PncA, Ureidoacrylate amidohydrolase (COG1335; EC 3.5.1.110): BWR18_RS17705 (WP_083957754.1, 198 aa)
- RidA, Enamine deaminase RidA (COG0251; EC 3.5.99.10): BWR18_RS02460 (WP_076626547.1, 120 aa), BWR18_RS05115 (WP_076627004.1, 139 aa), BWR18_RS05405 (WP_076627051.1, 116 aa), BWR18_RS12880 (WP_076628782.1, 129 aa), BWR18_RS13960 (WP_076629085.1, 131 aa), BWR18_RS14095 (WP_076629111.1, 129 aa), BWR18_RS14320 (WP_254684867.1, 136 aa), BWR18_RS14925 (WP_076629254.1, 152 aa)
- NfnB, Malonic semialdehyde reductase (COG0778; EC 1.1.1.298): BWR18_RS03895 (WP_076626796.1, 223 aa), BWR18_RS14010 (WP_076629094.1, 208 aa), BWR18_RS16370 (WP_076629512.1, 229 aa), BWR18_RS17230 (WP_076629661.1, 275 aa), BWR18_RS18710 (WP_076629910.1, 192 aa)
- YdfG, 3-hydroxy acid dehydrogenase (COG4221; 1.1.1.298;EC 1.1.1.381): BWR18_RS15825 (WP_076630362.1, 250 aa), BWR18_RS17815 (WP_076629756.1, 233 aa), BWR18_RS18260 (WP_076629838.1, 245 aa), BWR18_RS18600 (WP_076629891.1, 240 aa), BWR18_RS21115 (WP_083958001.1, 270 aa)
- RutF, NADH-flavin reductase (COG1853; EC 1.5.1.42): BWR18_RS00670 (WP_254684996.1, 168 aa), BWR18_RS10470 (WP_076628054.1, 201 aa)
Not found in this genome: UraA (COG2233)

Pathway or system: Pyrimidine degradation.
